phosphatidate biosynthesis (yeast)

Organism: Brassica rapa ssp. Pekinensis
Source: ChinesecabbageCyc enzyme list, placed on PMN pathways by enzyme name (computationally predicted pathway/genome database)

Steps:
1. glycerone phosphate + oleoyl-CoA => 1-oleoyl-2-lyso-glycerone phosphate + coenzyme A (EC 2.3.1.42; RXN-15044)
   no enzyme is linked to this step in the database
2. 1-oleoyl-2-lyso-glycerone phosphate + NADPH + H+ => 1-oleoyl-sn-glycerol 3-phosphate + NADP+ (EC 1.1.1.101; RXN-15046)
   enzyme: 1-acyl dihydroxyacetone phosphate reductase, encoded by BRAA02G003330.3.5C, BRAA02G046940.3.5C, BRAA03G004190.3.5C
   follows step 4
3. 1-oleoyl-sn-glycerol 3-phosphate + oleoyl-CoA => bisoleoyl phosphatidate + coenzyme A (EC 2.3.1.51; RXN-15043)
   no enzyme is linked to this step in the database
   follows step 4
4. sn-glycerol 3-phosphate + oleoyl-CoA => 1-oleoyl-sn-glycerol 3-phosphate + coenzyme A (EC 2.3.1.15; RXN-15045)
   no enzyme is linked to this step in the database
   follows step 5
5. glycerone phosphate + NADH + H+ => sn-glycerol 3-phosphate + NAD+ (EC 1.1.1.8; 1.1.1.8-RXN)
   enzyme: glycerol 3-phosphate dehydrogenase, encoded by BRAA03G022060.3.5C, BRAA09G033690.3.5C, BRAA04G014110.3.5C, BRAA04G030020.3.5C, BRAA05G002260.3.5C, BRAA05G039080.3.5C, BRAA07G020960.3.5C, BRAA01G039050.3.5C, BRAA02G021140.3.5C
   enzyme: Glycerol-3-phosphate dehydrogenase, encoded by BRAA05G037470.3.5C, BRAA01G041560.3.5C, BRAA07G043950.3.5C

Genes (15): BRAA02G003330.3.5C, BRAA02G046940.3.5C, BRAA03G004190.3.5C, BRAA03G022060.3.5C, BRAA09G033690.3.5C, BRAA04G014110.3.5C, BRAA04G030020.3.5C, BRAA05G002260.3.5C, BRAA05G037470.3.5C, BRAA05G039080.3.5C, BRAA07G020960.3.5C, BRAA01G039050.3.5C, BRAA01G041560.3.5C, BRAA07G043950.3.5C, BRAA02G021140.3.5C

Identifier: PWY-7411
Pathway class: Phospholipid Biosynthesis
Linked pathways: glycerone phosphate -> glycolysis; bisoleoyl phosphatidate -> phospholipid remodeling (phosphatidate) -> diacylglycerol and triacylglycerol biosynthesis -> CDP-diacylglycerol biosynthesis I
Evidence in the reference record: experimental
References: PMID 22910056, 21275641, 9370313, 10617610, 11544256, 1499720, 19150427, 2542283, 9401016, 10049376, 20332534, 16135509, 16267052, 20016004, 8408076, 1767529, 22090344

Summary (from the reference record of this pathway):
Phosphatidate (PA) is a central metabolite for the biosynthesis of triacylglycerols and major phospholipids such as phosphatidylcholine (PC), phosphatidylethanolamine (PE), phosphatidylserine (PS) and phosphatidylinositol (PI), the latter being synthesized through the metabolization of PA via the CDP-diacylglycerol pathway (see CDP-diacylglycerol biosynthesis I) [PMID 20332534]. Phosphatidate is known to be synthesized in yeast [PMID 10049376, 9401016] and mammals [PMID 9370313] by two pathways, one pathway takes the route via sn-glycerol 3-phosphate (G3P) (see phosphatidate biosynthesis II (the glycerol-3-phosphate pathway)) and the other pathway produces phosphatidate through glycerone phosphate (DHAP) (see phosphatidate biosynthesis I (the dihydroxyacetone pathway)). 

The impact of phosphatidate on the regulation of phospholipid biosynthesis has been under investigation for some time. It could be demonstrated that the transcriptional regulation of gene expression in Saccharomyces cerevisiae is subject to the content of phosphatidate in the cell which controls the biochemistry of enzymes active in the synthesis of phospholipids [PMID 21275641]. The formation of diacylglycerol (DAG), a precursor for triacylglycerol (TAG) and phospholipid biosynthesis, is catalyzed both by the triacylglycerol lipase TGL4 [PMID 16135509] and phosphatidate phosphatase PAH1 [PMID 2542283], the former catalyzing the degradation of TAG and the latter forming DAG by dephosphorylation of phosphatidate (PA). Both enzymes are regulated in their activity through a cyclin-dependent kinase (CDK1/CDC28) which phosphorylates both enzymes resulting in the activation of TGL4 and inactivation of PAH1 indicating their control of the flux in the DAG/TAG pathway, the gateway to phospholipids synthesis [PMID 19150427, 22910056]. 

In the G3P pathway glycerone phosphate is reduced to sn-glycerol 3-phosphate which is catalyzed by the NAD-dependent glycerol-3-phosphate dehydrogenase encoded in yeast by GPD1 [PMID 1499720]. Glycerol-3-phosphate is then the substrate for the two enzymes expressing dual glycerol-3-phosphate O-acyltransferase/dihydroxyacetone phosphate acyltransferase activity, i.e. SCT1p and GPT2p [PMID 11544256] which results in the formation of an lyso-phosphatidate. In the DHAP branch the latter enzymes also catalyze the esterification of glycerone phosphate with a fatty acid forming a lyso-glycerone phosphate which is subsequently reduced by the 1-acyl dihydroxyacetone phosphate reductase encoded by AYR1 [PMID 10617610] yielding the corresponding lyso-phosphatidate. In the last step of the pathway lyso-phosphatidate undergoes another acylation which forms the key product for phospholipid biosynthesis, i.e. phosphatidate. Because of the central metabolic position of phosphatidate it is not unexpected that many of the lyso-phospholipid acyltransferases accept lyso-phosphatidate, e.g. 1-oleoyl-sn-glycerol 3-phosphate as substrate and re-esterify it to the corresponding phosphatidate molecular species, e.g. bisoleoyl phosphatidate with varying efficiency. Besides the triacylglycerol lipases TGL4p [PMID 16135509, 16267052, 20332534] and TGL5p [PMID 16135509, 20016004] which also demonstrated oleoyl-CoA:lysophosphatidate acyltransferase (LPAT) activity the major LPATs in Saccharomyces cerevisiae are SLC1p [PMID 8408076, 1767529] and LOA1p [PMID 22090344] which have both a dual location at the endoplasmatic reticulum and lipid droplets in the yeast cell.
